Vitamin B6 metabolism - Streptococcus dysgalactiae subsp. equisimilis RE378
KEGG pathway sda00750
Organism: Streptococcus dysgalactiae subsp. equisimilis RE378 (Prokaryotes > Bacteria > Bacilli > Streptococcus)
Projected from a reference pathway through KEGG orthologs, so not all of it need apply to this organism.
Class: Metabolism > Metabolism of cofactors and vitamins

## Reactions
* 2-Oxo-3-hydroxy-4-phosphobutanoate <=> O-Phospho-4-hydroxy-L-threonine. O-Phospho-4-hydroxy-L-threonine + 2-Oxoglutarate <=> 2-Oxo-3-hydroxy-4-phosphobutanoate + L-Glutamate (R05085, EC 2.6.1.52). Catalysed by phosphoserine aminotransferase: GGS_0444.
* O-Phospho-4-hydroxy-L-threonine => 4-Hydroxy-L-threonine. O-Phospho-4-hydroxy-L-threonine + H2O <=> 4-Hydroxy-L-threonine + Orthophosphate (R05086, EC 4.2.3.1). Catalysed by threonine synthase: thnsl (GGS_0061).
* Pyridoxal => Pyridoxal phosphate. ATP + Pyridoxal <=> ADP + Pyridoxal phosphate (R00174, EC 2.7.1.35). Catalysed by pyridoxine kinase: thiD (GGS_0309), GGS_0982.
* Pyridoxine => Pyridoxine phosphate. ATP + Pyridoxine <=> ADP + Pyridoxine phosphate (R01909, EC 2.7.1.35). Catalysed by pyridoxine kinase: thiD, GGS_0982.
* Pyridoxamine => Pyridoxamine phosphate. ATP + Pyridoxamine <=> ADP + Pyridoxamine phosphate (R02493, EC 2.7.1.35). Catalysed by pyridoxine kinase: thiD, GGS_0982.
